Carbapenem biosynthesis - Corynebacterium poyangense
KEGG pathway cpoy00332
Organism: Corynebacterium poyangense (Prokaryotes > Bacteria > Actinomycetota > Corynebacterium)
Projected from a reference pathway through KEGG orthologs, so not all of it need apply to this organism.
Class: Metabolism > Biosynthesis of other secondary metabolites

Carbapenems are broad-spectrum beta-lactam antibiotics, which are often considered as the antibiotics of last resort. A naturally occurring carbapenem, thienamycin, was first discovered in Streptomyces cattleya. This diagram shows how a simple carbapenem, carbapenem-3-carboxylate, is synthesized from malonyl-CoA and pyrroline-5-carboxylate. For structurally complex carbapenems, such as thienamycin, olivanic acid, epi-thienamycin and carbapenems of the OA-6129 group, uncertainty remains about the mechanism and timing for the inversion of the C-5 carbapenam bridgehead, the desaturation of the C-2/C-3 bond and the attachment of the C-2 and C-6 side chains.

Reactions
* L-Glutamate => L-Glutamyl 5-phosphate. ATP + L-Glutamate <=> ADP + L-Glutamyl 5-phosphate (R00239, EC 2.7.2.11). Catalysed by glutamate 5-kinase: GP475_09120.
* L-Glutamyl 5-phosphate => L-Glutamate 5-semialdehyde. L-Glutamate 5-semialdehyde + Orthophosphate + NADP+ <=> L-Glutamyl 5-phosphate + NADPH + H+ (R03313, EC 1.2.1.41). Catalysed by glutamate-5-semialdehyde dehydrogenase: GP475_09090.
